A KEGG organism pathway
Organism: Ferruginibacter lapsinanis (Prokaryotes > Bacteria > Bacteroidota > Ferruginibacter)
Derived from the reference map by orthology, which does not show that the pathway is active here.
Only part of this genome's gene assignments is listed here.

[Reaction sequence 1]
Step 1: Chorismate => Anthranilate. Chorismate + Ammonia <=> Anthranilate + Pyruvate + H2O (R00985, EC 4.1.3.27). Catalysed by anthranilate synthase component I: LK994_11910; anthranilate synthase component II: LK994_11915. Alternatively: Chorismate + L-Glutamine <=> Anthranilate + Pyruvate + L-Glutamate (R00986, EC 4.1.3.27). Catalysed by anthranilate synthase component I: LK994_11910; anthranilate synthase component II: LK994_11915.
Step 2: Anthranilate <=> N-(5-Phospho-D-ribosyl)anthranilate. N-(5-Phospho-D-ribosyl)anthranilate + Diphosphate <=> Anthranilate + 5-Phospho-alpha-D-ribose 1-diphosphate (R01073, EC 2.4.2.18). Catalysed by anthranilate phosphoribosyltransferase: trpD (LK994_11920).
Step 3: N-(5-Phospho-D-ribosyl)anthranilate <=> 1-(2-Carboxyphenylamino)-1-deoxy-D-ribulose 5-phosphate (R03509, EC 5.3.1.24). Catalysed by phosphoribosylanthranilate isomerase: LK994_11930, LK994_11935.
Step 4: 1-(2-Carboxyphenylamino)-1-deoxy-D-ribulose 5-phosphate <=> Indoleglycerol phosphate. 1-(2-Carboxyphenylamino)-1-deoxy-D-ribulose 5-phosphate <=> Indoleglycerol phosphate + CO2 + H2O (R03508, EC 4.1.1.48). Catalysed by indole-3-glycerol phosphate synthase: trpC (LK994_11925).
Step 5: Indoleglycerol phosphate <=> L-Tryptophan. L-Serine + Indoleglycerol phosphate <=> L-Tryptophan + D-Glyceraldehyde 3-phosphate + H2O (R02722, EC 4.2.1.20). Catalysed by tryptophan synthase alpha chain: trpA (LK994_11955); tryptophan synthase beta chain: trpB (LK994_11945).

[Reaction sequence 2 (genes listed for only part of it)]
Step 1: Phosphoenolpyruvate + D-Erythrose 4-phosphate => 2-Dehydro-3-deoxy-D-arabino-heptonate 7-phosphate. Reaction R01826.
Step 2: 2-Dehydro-3-deoxy-D-arabino-heptonate 7-phosphate => 3-Dehydroquinate. 2-Dehydro-3-deoxy-D-arabino-heptonate 7-phosphate <=> 3-Dehydroquinate + Orthophosphate (R03083, EC 4.2.3.4). Catalysed by 3-dehydroquinate synthase: aroB (LK994_10920).
Step 3: 3-Dehydroquinate <=> 3-Dehydroshikimate. 3-Dehydroquinate <=> 3-Dehydroshikimate + H2O (R03084, EC 4.2.1.10). Catalysed by 3-dehydroquinate dehydratase II: aroQ (LK994_13630).
Step 4: 3-Dehydroshikimate <=> Shikimate. Reaction R02413.
Step 5: Shikimate => Shikimate 3-phosphate. ATP + Shikimate <=> ADP + Shikimate 3-phosphate (R02412, EC 2.7.1.71). Catalysed by shikimate kinase: LK994_01715.
Step 6: Shikimate 3-phosphate <=> 5-O-(1-Carboxyvinyl)-3-phosphoshikimate. Phosphoenolpyruvate + Shikimate 3-phosphate <=> Orthophosphate + 5-O-(1-Carboxyvinyl)-3-phosphoshikimate (R03460, EC 2.5.1.19). Catalysed by 3-phosphoshikimate 1-carboxyvinyltransferase: aroA (LK994_10925).
Step 7: 5-O-(1-Carboxyvinyl)-3-phosphoshikimate => Chorismate. 5-O-(1-Carboxyvinyl)-3-phosphoshikimate <=> Chorismate + Orthophosphate (R01714, EC 4.2.3.5). Catalysed by chorismate synthase: LK994_10930.

[Reaction sequence 3]
Step 1: Chorismate <=> Prephenate (R01715, EC 5.4.99.5). Catalysed by chorismate mutase: LK994_10915.
Step 2: Prephenate => Phenylpyruvate. Prephenate <=> Phenylpyruvate + H2O + CO2 (R01373, EC 4.2.1.51). Catalysed by prephenate dehydratase: LK994_10900.
Step 3: Phenylpyruvate <=> L-Phenylalanine. L-Phenylalanine + 2-Oxoglutarate <=> Phenylpyruvate + L-Glutamate (R00694, EC 2.6.1.1, 2.6.1.9). Catalysed by aspartate aminotransferase: LK994_06965, LK994_09140; histidinol-phosphate aminotransferase: hisC (LK994_14140).

[Reaction sequence 4]
Step 1: Chorismate <=> Prephenate. Reaction R01715 (LK994_10915), as in step 1 of reaction sequence 3.
Step 2: Prephenate <=> 3-(4-Hydroxyphenyl)pyruvate. Prephenate + NAD+ <=> 3-(4-Hydroxyphenyl)pyruvate + CO2 + NADH + H+ (R01728, EC 1.3.1.12). Catalysed by prephenate dehydrogenase: LK994_10910.
Step 3: 3-(4-Hydroxyphenyl)pyruvate <=> L-Tyrosine. L-Tyrosine + 2-Oxoglutarate <=> 3-(4-Hydroxyphenyl)pyruvate + L-Glutamate (R00734, EC 2.6.1.1, 2.6.1.9). Catalysed by aspartate aminotransferase: LK994_06965, LK994_09140; histidinol-phosphate aminotransferase: hisC.

[Further reactions]
L-Arogenate => L-Phenylalanine. L-Arogenate <=> L-Phenylalanine + H2O + CO2 (R00691, EC 4.2.1.51). Catalysed by prephenate dehydratase: LK994_10900.
Indoleglycerol phosphate <=> Indole. Indoleglycerol phosphate <=> Indole + D-Glyceraldehyde 3-phosphate (R02340, EC 4.2.1.20). Catalysed by tryptophan synthase alpha chain: trpA; tryptophan synthase beta chain: trpB.
Indole => L-Tryptophan. L-Serine + Indole <=> L-Tryptophan + H2O (R00674, EC 4.2.1.20). Catalysed by tryptophan synthase alpha chain: trpA; tryptophan synthase beta chain: trpB.
L-Phenylalanine => L-Tyrosine. Tetrahydrobiopterin + L-Phenylalanine + Oxygen <=> Dihydrobiopterin + L-Tyrosine + H2O (R01795, EC 1.14.16.1). Catalysed by phenylalanine-4-hydroxylase: phhA (LK994_04665).

Name of this pathway: Phenylalanine, tyrosine and tryptophan biosynthesis - Ferruginibacter lapsinanis
KEGG pathway flp00400
Class: Metabolism > Amino acid metabolism

[Modules complete in this genome]
Tryptophan biosynthesis, chorismate => tryptophan (M00023)
